GDP-L-fucose biosynthesis via de novo pathway in Oryza glaberrima

Class: Nucleotide-sugar biosynthesis. Proteins placed by automatic annotation (unreviewed entries).

Sub-pathway: GDP-L-fucose from GDP-alpha-D-mannose
Step 2 of 2: GDP-L-fucose synthase (EC 1.1.1.271). Genes: LOC127775406 (I1Q471)
  GDP-beta-L-fucose + NADP(+) = GDP-4-dehydro-alpha-D-rhamnose + NADPH + H(+) [RHEA:18885]

Not placed at a step:
Other members. Genes: LOC127775484 (I1Q470)
